MapMan bin: Phytohormone action > strigolactone > biosynthesis
Species: Lolium perenne
Database: MapMan bin assignment (PLAZA 5.0)
Identifier: 11.9.1
Parent bin: Phytohormone action > strigolactone
Child terms with annotated genes: Phytohormone action > strigolactone > biosynthesis > carotenoid isomerase (DWARF27) (1); Phytohormone action > strigolactone > biosynthesis > carotenoid cleavage dioxygenase (CCD7) (1); Phytohormone action > strigolactone > biosynthesis > carotenoid cleavage dioxygenase (CCD8) (1); Phytohormone action > strigolactone > biosynthesis > monooxygenase (MAX1) (3); Phytohormone action > strigolactone > biosynthesis > oxidoreductase (LBO) (1)

Phytohormone action > strigolactone > biosynthesis > carotenoid isomerase (DWARF27) (1):
- V3.Lp_chr4_0G15104

Phytohormone action > strigolactone > biosynthesis > carotenoid cleavage dioxygenase (CCD7) (1):
- V3.Lp_chr2_0G18884

Phytohormone action > strigolactone > biosynthesis > carotenoid cleavage dioxygenase (CCD8) (1):
- V3.Lp_chr3_0G17290

Phytohormone action > strigolactone > biosynthesis > monooxygenase (MAX1) (3):
V3.Lp_chr6_0G7072, V3.Lp_chr7_0.1G186, V3.Lp_chr7_0.1G9358

Phytohormone action > strigolactone > biosynthesis > oxidoreductase (LBO) (1):
- V3.Lp_chr3_0G23370
